# ABC transporters - Mariniplasma anaerobium
KEGG pathway manr02010
Organism: Mariniplasma anaerobium (Prokaryotes > Bacteria > Mycoplasmatota > Mariniplasma)
Projected from a reference pathway through KEGG orthologs, so not all of it need apply to this organism.
Class: Environmental Information Processing > Membrane transport

[Interactions and regulation (reference wiring, genes placed by orthology)]
  Orthophosphate is linked to the complex of pstB + MPAN_015050 [pstA] + pstC + MPAN_015070 [pstS] (relation type not given).
  Taurine is linked to the complex of MPAN_006440 [tauC] + MPAN_006450 [tauA] (relation type not given).
  Spermidine/Putrescine is linked to the complex of MPAN_011230 [potA] + MPAN_011220 [potB] + MPAN_011210 [potC] + potD (relation type not given).
  Lipoprotein is linked to the complex of lolD + MPAN_005470 [lolC_E_F] (relation type not given).
  L-Arginine/L-Lysine/L-Histidine is linked to the complex of MPAN_013220 [artP] + MPAN_013230 [artQ] + glnQ_1 (relation type not given).
  Ciprofloxacin/Norfloxacin/Moxifloxacin is linked to the complex of MPAN_011260 [fluoroquinolone transport system ATP-binding protein] + MPAN_011280 [fluoroquinolone transport system permease protein] + MPAN_011290 [fluoroquinolone transport system permease protein] (relation type not given).
  Maltose/Maltodextrin is linked to msmX/MPAN_017610 [msmX] (relation type not given).
  Betaine/Choline/L-Proline is linked to the complex of MPAN_007820 [proV] + MPAN_007810 [proW] + MPAN_007800 [proX] (relation type not given).
  Galactose oligosaccharide/Cyclomaltodextrin/Maltodextrin is linked to the complex of msmX/MPAN_017610 [msmX] + MPAN_013340 [ganQ] + MPAN_013350 [ganP] + cycB (relation type not given).
  L-Lysine is linked to the complex of MPAN_012760 [lysY] + MPAN_012770 [lysX2] + MPAN_012780 [lysX1] (relation type not given).
  L-Valine/L-Leucine/L-Isoleucine is linked to the complex of MPAN_009060 [livF] + MPAN_009080 [livM] + MPAN_009090 [livH] + MPAN_009050 [livK] (relation type not given).
  Melibiose/Raffinose/Isomaltotriose is linked to msmX/MPAN_017610 [msmX] (relation type not given).
  Mannitol/D-Sorbitol is linked to msmX/MPAN_017610 [msmX] (relation type not given).
  D-Methionine is linked to the complex of metN + metP + MPAN_000090 [metQ] (relation type not given).
  Sucrose/Maltose/alpha,alpha-Trehalose is linked to msmX/MPAN_017610 [msmX] (relation type not given).
  Oligopeptide is linked to the complex of MPAN_014760 [oppF] + MPAN_014770 [oppD] + MPAN_014780 [oppC] + MPAN_014790 [oppB] (relation type not given).
  Cellobiose is linked to msmX/MPAN_017610 [msmX] (relation type not given).
  alpha-1,5-L-Arabinobiose/alpha-1,5-L-Arabinotriose/alpha-1,5-L-Arabinotetraose is linked to msmX/MPAN_017610 [msmX] (relation type not given).
  Chitobiose is linked to msmX/MPAN_017610 [msmX] (relation type not given).
  D-Glucose/D-Mannose is linked to msmX/MPAN_017610 [msmX] (relation type not given).
  Adenosine/Inosine/Uridine is linked to the complex of MPAN_010740 [bmpA] + MPAN_010770 [nupC] + MPAN_010750 [nupA] + MPAN_010760 [nupB] (relation type not given).
  Zinc cation is linked to the complex of zurA + MPAN_012450 [znuB] + MPAN_012430 [znuA] (relation type not given).
  Methyl beta-D-galactoside is linked to the complex of mglA + mglC + mglB/MPAN_015860 [mglB] (relation type not given).
  AI-2/D-Ribose/D-Xylose is linked to the complex of rbsA + MPAN_016120 [rbsC] + MPAN_016140 [rbsB] (relation type not given).
  Biotin is linked to the complex of ecfT + ecfA1 + ecfA2 (relation type not given).

[Genes]
  MPAN_006450: taurine ABC transporter substrate-binding protein [K15551]
  MPAN_006440: taurine ABC transporter permease [K15552]
  potD (MPAN_011200): spermidine/putrescine ABC transporter substrate-binding protein [K11069]
  MPAN_011210: hypothetical protein [K11070]
  MPAN_011220: ABC transporter permease [K11071]
  MPAN_011230: hypothetical protein [K11072; EC 7.6.2.11]
  MPAN_007800: ABC transporter substrate-binding protein [K02002]
  MPAN_007810: hypothetical protein [K02001]
  MPAN_007820: glycine/betaine ABC transporter ATP-binding protein [K02000; EC 7.6.2.9]
  msmX (MPAN_014640): maltodextrin import ATP-binding protein MsmX [K10112; EC 7.5.2.-]
  MPAN_017610: sugar ABC transporter ATP-binding protein [K10112; EC 7.5.2.-]
  cycB (MPAN_013360): cyclodextrin-binding protein [K15770]
  MPAN_013350: hypothetical protein [K15771]
  MPAN_013340: hypothetical protein [K15772]
  MPAN_010740: membrane protein [K07335]
  MPAN_010760: ABC transporter permease [K23535]
  MPAN_010770: ABC transporter permease [K23536]
  MPAN_010750: heme ABC transporter ATP-binding protein [K23537]
  MPAN_016140: hypothetical protein [K10439]
  MPAN_016120: sugar ABC transporter permease [K10440]
  rbsA (MPAN_016130): ribose import ATP-binding protein RbsA [K10441; EC 7.5.2.7]
  MPAN_015860: galactose ABC transporter substrate-binding protein [K10540]
  mglB (MPAN_015870): galactose ABC transporter substrate-binding protein [K10540]
  mglC (MPAN_015840): galactoside ABC transporter permease MglC [K10541]
  mglA (MPAN_015850): galactose/methyl galactoside import ATP-binding protein MglA [K10542; EC 7.5.2.11]
  MPAN_015070: hypothetical protein [K02040]
  pstC (MPAN_015060): phosphate transport system permease protein [K02037]
  MPAN_015050: hypothetical protein [K02038]
  pstB (MPAN_015040): phosphate import ATP-binding protein PstB [K02036; EC 7.3.2.1]
  MPAN_013220: amino acid ABC transporter [K23059]
  MPAN_013230: amino acid ABC transporter permease [K17077]
  glnQ_1 (MPAN_013240): amino acid ABC transporter ATP-binding protein [K23060; EC 7.4.2.1]
  MPAN_012780: hypothetical protein [K17073]
  MPAN_012770: amino acid ABC transporter substrate-binding protein [K17074]
  MPAN_012760: peptide ABC transporter ATP-binding protein [K17076]
  MPAN_009050: hypothetical protein [K01999]
  MPAN_009090: branched-chain amino acid ABC transporter permease [K01997]
  MPAN_009080: branched-chain amino acid ABC transporter permease [K01998]
  MPAN_009060: ABC transporter ATP-binding protein [K01996]
  MPAN_000090: lipoprotein [K02073]
  metP (MPAN_000080): methionine import system permease protein MetP [K02072]
  metN (MPAN_000070): methionine import ATP-binding protein MetN [K02071]
  MPAN_014790: peptide ABC transporter permease [K15581]
  MPAN_014780: hypothetical protein [K15582]
  MPAN_014770: hypothetical protein [K15583]
  MPAN_014760: hypothetical protein [K10823]
  MPAN_012430: zinc ABC transporter substrate-binding protein [K09815]
  MPAN_012450: ABC transporter [K09816]
  zurA (MPAN_012440): zinc uptake system ATP-binding protein ZurA [K09817; EC 7.2.2.20]
  ecfT (MPAN_002620): energy-coupling factor transporter transmembrane protein EcfT [K16785]
  ecfA1 (MPAN_002600): energy-coupling factor transporter ATP-binding protein EcfA1 [K16786; EC 7.-.-.-]
  ecfA2 (MPAN_002610): energy-coupling factor transporter ATP-binding protein EcfA2 [K16787; EC 7.-.-.-]
  MPAN_015120: ABC transporter permease [K11051]
  MPAN_015130: ABC transporter [K11050]
  MPAN_005470: permease [K09808]
  lolD (MPAN_005480): lipoprotein-releasing system ATP-binding protein LolD [K09810; EC 7.6.2.-]
  MPAN_011290: hypothetical protein [K16905]
  MPAN_011280: hypothetical protein [K16906]
  MPAN_011260: ATP-binding protein [K16907; EC 7.6.2.-]
  MPAN_001060: hypothetical protein [K16919]
  MPAN_001050: ABC transporter ATP-binding protein [K16921]
  MPAN_004110: ATPase [K18889]
  MPAN_004120: lipid A ABC transporter permease/ATP-binding protein [K18890]
  MPAN_007650: multidrug ABC transporter ATP-binding protein [K18887]
  MPAN_012820: multidrug ABC transporter ATP-binding protein [K18887]
  MPAN_007660: ABC transporter [K18888]
  MPAN_012810: multidrug ABC transporter ATP-binding protein [K18888]
